Organism: Rhodococcus oxybenzonivorans. Proteins placed by automatic annotation (unreviewed entries).

Sub-pathway: L-threonine from L-aspartate
Step 1 of 5: aspartate kinase (EC 2.7.2.4). Genes: CBI38_03150 (A0A2S2BQ32)
  L-aspartate + ATP = 4-phospho-L-aspartate + ADP [RHEA:23776]
Step 2 of 5: aspartate-semialdehyde dehydrogenase (EC 1.2.1.11). Genes: asd (CBI38_03155, A0A2S2BQ10)
  L-aspartate 4-semialdehyde + phosphate + NADP(+) = 4-phospho-L-aspartate + NADPH + H(+) [RHEA:24284]
Step 3 of 5: homoserine dehydrogenase (EC 1.1.1.3). Genes: CBI38_10540 (A0A2S2C3U1)
  L-homoserine + NAD(+) = L-aspartate 4-semialdehyde + NADH + H(+) [RHEA:15757]
  L-homoserine + NADP(+) = L-aspartate 4-semialdehyde + NADPH + H(+) [RHEA:15761]
Step 4 of 5: homoserine kinase (EC 2.7.1.39). Genes: thrB (CBI38_10550, A0A2S2C3L4)
  L-homoserine + ATP = O-phospho-L-homoserine + ADP + H(+) [RHEA:13985]
Step 5 of 5: threonine synthase (EC 4.2.3.1). Genes: CBI38_10545 (A0A2S2BTQ3)
  O-phospho-L-homoserine + H2O = L-threonine + phosphate [RHEA:10840]

Pathway: L-threonine biosynthesis (amino-acid biosynthesis) in Rhodococcus oxybenzonivorans.
